Alanine, aspartate and glutamate metabolism - Pseudoduganella albidiflava
KEGG pathway mali00250
Organism: Pseudoduganella albidiflava (Prokaryotes > Bacteria > Betaproteobacteria > Pseudoduganella)
Projected from a reference pathway through KEGG orthologs, so not all of it need apply to this organism.
Class: Metabolism > Amino acid metabolism

Reactions
  Succinate semialdehyde => Succinate. Succinate semialdehyde + NAD+ + H2O <=> Succinate + NADH + H+ (R00713, EC 1.2.1.16). Catalysed by succinate-semialdehyde dehydrogenase / glutarate-semialdehyde dehydrogenase: EYF70_08255.
  Succinate semialdehyde => Succinate. Succinate semialdehyde + NADP+ + H2O <=> Succinate + NADPH + H+ (R00714, EC 1.2.1.16, 1.2.1.79). Catalysed by succinate-semialdehyde dehydrogenase / glutarate-semialdehyde dehydrogenase: EYF70_08255.
  L-Glutamate <=> Ammonia + 2-Oxoglutarate. L-Glutamate + NAD+ + H2O <=> 2-Oxoglutarate + Ammonia + NADH + H+ (R00243, EC 1.4.1.2, 1.4.1.3). Catalysed by glutamate dehydrogenase (NAD(P)+): EYF70_17925; glutamate dehydrogenase: EYF70_00025.
  L-Glutamate <=> Ammonia + 2-Oxoglutarate. L-Glutamate + NADP+ + H2O <=> 2-Oxoglutarate + Ammonia + NADPH + H+ (R00248, EC 1.4.1.13, 1.4.1.3, 1.4.1.4). Catalysed by glutamate dehydrogenase (NAD(P)+): EYF70_17925; glutamate dehydrogenase (NADP+): EYF70_25165; glutamate synthase (NADPH) large chain: EYF70_29795; glutamate synthase (NADPH) small chain: EYF70_29800.
  L-Glutamine + 2-Oxoglutarate => L-Glutamate. 2 L-Glutamate + NADP+ <=> L-Glutamine + 2-Oxoglutarate + NADPH + H+ (R00114, EC 1.4.1.13). Catalysed by glutamate synthase (NADPH) large chain: EYF70_29795; glutamate synthase (NADPH) small chain: EYF70_29800.
  L-Glutamate => L-Glutamine. ATP + L-Glutamate + Ammonia <=> ADP + Orthophosphate + L-Glutamine (R00253, EC 6.3.1.2). Catalysed by glutamine synthetase: EYF70_00860.
  L-Glutamine => Ammonia + L-Glutamate. L-Glutamine + H2O <=> L-Glutamate + Ammonia (R00256, EC 6.3.5.5). Catalysed by carbamoyl-phosphate synthase large subunit: carB (EYF70_17710); carbamoyl-phosphate synthase small subunit: carA (EYF70_17715).
  L-Glutamine => Carbamoyl phosphate. 2 ATP + L-Glutamine + HCO3- + H2O <=> 2 ADP + Orthophosphate + L-Glutamate + Carbamoyl phosphate (R00575, EC 6.3.5.5). Catalysed by carbamoyl-phosphate synthase large subunit: carB; carbamoyl-phosphate synthase small subunit: carA.
  L-Glutamine => D-Glucosamine 6-phosphate. L-Glutamine + D-Fructose 6-phosphate <=> L-Glutamate + D-Glucosamine 6-phosphate (R00768, EC 2.6.1.16). Catalysed by glutamine---fructose-6-phosphate transaminase (isomerizing): EYF70_21655, glmS (EYF70_28800).
  L-Glutamine => 5-Phosphoribosylamine. 5-Phosphoribosylamine + Diphosphate + L-Glutamate <=> L-Glutamine + 5-Phospho-alpha-D-ribose 1-diphosphate + H2O (R01072, EC 2.4.2.14). Catalysed by amidophosphoribosyltransferase: EYF70_05360.
  (S)-1-Pyrroline-5-carboxylate <=> L-Glutamate. (S)-1-Pyrroline-5-carboxylate + NAD+ + 2 H2O <=> L-Glutamate + NADH + H+ (R00707, EC 1.2.1.88). Catalysed by RHH-type transcriptional regulator, proline utilization regulon repressor / proline dehydrogenase / delta 1-pyrroline-5-carboxylate dehydrogenase: putA (EYF70_28720).
  (S)-1-Pyrroline-5-carboxylate <=> L-Glutamate. (S)-1-Pyrroline-5-carboxylate + NADP+ + 2 H2O <=> L-Glutamate + NADPH + H+ (R00708, EC 1.2.1.88). Catalysed by RHH-type transcriptional regulator, proline utilization regulon repressor / proline dehydrogenase / delta 1-pyrroline-5-carboxylate dehydrogenase: putA.
  L-Alanine <=> Pyruvate. L-Alanine + 2-Oxoglutarate <=> Pyruvate + L-Glutamate (R00258, EC 2.6.1.2). Catalysed by alanine-synthesizing transaminase: EYF70_05535.
  Pyruvate => L-Alanine. L-Alanine + NAD+ + H2O <=> Pyruvate + Ammonia + NADH + H+ (R00396, EC 1.4.1.1). Catalysed by alanine dehydrogenase: ald (EYF70_23365).
  L-Alanine => Pyruvate. L-Alanine + Glyoxylate <=> Pyruvate + Glycine (R00369, EC 2.6.1.44). Catalysed by alanine-glyoxylate transaminase / serine-glyoxylate transaminase / serine-pyruvate transaminase: EYF70_28875.
  L-Aspartate <=> Oxaloacetate. L-Aspartate + 2-Oxoglutarate <=> Oxaloacetate + L-Glutamate (R00355, EC 2.6.1.1). Catalysed by aspartate aminotransferase: EYF70_15935.
  L-Aspartate => Oxaloacetate. L-Aspartate + H2O + Oxygen <=> Oxaloacetate + Ammonia + Hydrogen peroxide (R00357, EC 1.4.3.16). Catalysed by L-aspartate oxidase: EYF70_12750.
  L-Asparagine => L-Aspartate. L-Asparagine + H2O <=> L-Aspartate + Ammonia (R00485, EC 3.5.1.1). Catalysed by L-asparaginase: EYF70_30190; L-asparaginase / beta-aspartyl-peptidase: EYF70_12365.
  L-Aspartate <=> L-Asparagine. ATP + L-Aspartate + L-Glutamine + H2O <=> AMP + Diphosphate + L-Asparagine + L-Glutamate (R00578, EC 6.3.5.4). Catalysed by asparagine synthase (glutamine-hydrolysing): EYF70_27765, EYF70_27890.
  L-Aspartate => N6-(1,2-Dicarboxyethyl)-AMP. GTP + IMP + L-Aspartate <=> GDP + Orthophosphate + N6-(1,2-Dicarboxyethyl)-AMP (R01135, EC 6.3.4.4). Catalysed by adenylosuccinate synthase: EYF70_06160.
  N6-(1,2-Dicarboxyethyl)-AMP => Fumarate. N6-(1,2-Dicarboxyethyl)-AMP <=> Fumarate + AMP (R01083, EC 4.3.2.2). Catalysed by adenylosuccinate lyase: EYF70_00170.
  L-Aspartate => N-Carbamoyl-L-aspartate. Carbamoyl phosphate + L-Aspartate <=> Orthophosphate + N-Carbamoyl-L-aspartate (R01397, EC 2.1.3.2). Catalysed by aspartate carbamoyltransferase catalytic subunit: EYF70_02320.
  L-Aspartate => N-(L-Arginino)succinate. ATP + L-Citrulline + L-Aspartate <=> AMP + Diphosphate + N-(L-Arginino)succinate (R01954, EC 6.3.4.5). Catalysed by argininosuccinate synthase: EYF70_20355.
  N-(L-Arginino)succinate => Fumarate. N-(L-Arginino)succinate <=> Fumarate + L-Arginine (R01086, EC 4.3.2.1). Catalysed by argininosuccinate lyase: argH (EYF70_01875).

Compounds on the reference map, across all species
Ammonia; Pyruvate; L-Glutamate; 2-Oxoglutarate; Oxaloacetate; L-Alanine; Succinate; L-Aspartate; L-Glutamine; Fumarate; L-Asparagine; Citrate; Carbamoyl phosphate; Succinate semialdehyde; 4-Aminobutanoate; D-Glucosamine 6-phosphate; D-Aspartate; N-Carbamoyl-L-aspartate; 2-Oxoglutaramate; N-Acetyl-L-aspartate; 2-Oxosuccinamate; 5-Phosphoribosylamine; N-(L-Arginino)succinate; N6-(1,2-Dicarboxyethyl)-AMP; (S)-1-Pyrroline-5-carboxylate; N-Acetylaspartylglutamate; beta-Citryl-L-glutamate; N-Acetylaspartylglutamylglutamate

Related pathways
  Glycolysis / Gluconeogenesis; Citrate cycle (TCA cycle); Arginine biosynthesis; Purine metabolism; Pyrimidine metabolism; Glycine, serine and threonine metabolism; Monobactam biosynthesis; Lysine biosynthesis; Arginine and proline metabolism; Histidine metabolism; beta-Alanine metabolism; Cyanoamino acid metabolism; D-Amino acid metabolism; Glutathione metabolism; Amino sugar and nucleotide sugar metabolism; Pyruvate metabolism; Glyoxylate and dicarboxylate metabolism; Butanoate metabolism; C5-Branched dibasic acid metabolism; Nicotinate and nicotinamide metabolism; Pantothenate and CoA biosynthesis; Porphyrin metabolism; Nitrogen metabolism
